Glycolysis / Gluconeogenesis in Aquitalea pelogenes CCM 7557
Subsystem of EMBL GEMs Aquitalea pelogenes CCM 7557, a genome-scale metabolic model of Aquitalea pelogenes CCM 7557. It holds 17 reactions and 21 genes.
The model file names no subsystems; reactions are grouped by the subsystem or pathway that their identifiers have in BiGG, VMH, KEGG or MetaCyc, so a group may be only a fragment of its pathway.

- Ethanol + NADP+ <=> Acetaldehyde + H+ + NADPH in the cytosol. Alcohol dehydrogenase (ethanol, NADP) (EC 1.1.1.1, 1.1.1.184, 1.1.1.2), encoded by WP_062789135.1.
- D-Glycerate 2-phosphate <=> H2O + Phosphoenolpyruvate in the cytosol. Enolase (EC 4.2.1.11), encoded by WP_062790725.1.
- ADP + H+ + Phosphoenolpyruvate => ATP + Pyruvate in the cytosol. Pyruvate kinase (EC 2.7.1.40), encoded by WP_045846174.1 or WP_062787181.1.
- ATP + H2O + Pyruvate => AMP + 2 H+ + Phosphoenolpyruvate + Phosphate in the cytosol. Phosphoenolpyruvate synthase (EC 2.7.9.2), encoded by WP_045847252.1 or WP_062788587.1.
- ATP + D-Glucose => ADP + D-Glucose 6-phosphate + H+ in the cytosol. Hexokinase (D-glucose:ATP) (EC 2.7.1.2), encoded by WP_062789415.1.
- D-Glucose 6-phosphate <=> D-Fructose 6-phosphate in the cytosol. Glucose-6-phosphate isomerase (EC 5.3.1.9), encoded by WP_045844989.1 or WP_062789414.1.
- D-Fructose 6-phosphate <=> Dihydroxyacetone + Glyceraldehyde 3-phosphate in the cytosol. Fructose 6-phosphate aldolase (EC 4.1.2), no gene assigned.
- D-Fructose 1,6-bisphosphate <=> Dihydroxyacetone phosphate + Glyceraldehyde 3-phosphate in the cytosol. Fructose-bisphosphate aldolase (EC 4.1.2.13), encoded by WP_045845885.1.
- Dihydroxyacetone phosphate <=> Glyceraldehyde 3-phosphate in the cytosol. Triose-phosphate isomerase (EC 5.3.1.1), encoded by WP_082695896.1.
- Glyceraldehyde 3-phosphate + NAD+ + Phosphate <=> 3-Phospho-D-glyceroyl phosphate + H+ + NADH in the cytosol. Glyceraldehyde-3-phosphate dehydrogenase (EC 1.2.1.59), encoded by WP_062790043.1 or WP_062791334.1.
- 3-Phospho-D-glycerate + ATP <=> 3-Phospho-D-glyceroyl phosphate + ADP in the cytosol. Phosphoglycerate kinase (EC 2.7.2.3), encoded by WP_062788994.1.
- ATP + D-Fructose 6-phosphate => ADP + D-Fructose 1,6-bisphosphate + H+ in the cytosol. Phosphofructokinase (EC 2.7.1.11), encoded by WP_062789081.1.
- D-Fructose 1,6-bisphosphate + H2O => D-Fructose 6-phosphate + Phosphate in the cytosol. Fructose-bisphosphatase (EC 3.1.3.11), encoded by WP_045844957.1.
- D-Glycerate 2-phosphate <=> 3-Phospho-D-glycerate in the cytosol. Phosphoglycerate mutase (EC 5.4.2.12), encoded by WP_062788155.1 or WP_062790623.1 or WP_082696182.1.
- Glycogen + Phosphate => D-Glucose 1-phosphate in the cytosol. Glycogen phosphorylase, no gene assigned.
- ATP + D-Glucose 1-phosphate + H+ => ADPglucose + Diphosphate in the cytosol. Glucose-1-phosphate adenylyltransferase (EC 2.7.7.27), encoded by WP_045846792.1.
- ADPglucose => ADP + Glycogen + H+ in the cytosol. Glycogen synthase (ADPGlc) (EC 2.4.1.21), encoded by WP_062790852.1.